Phosphatidylglycerol biosynthesis in Seongchinamella sediminis

Class: Phospholipid metabolism. Proteins placed by automatic annotation (unreviewed entries).

Sub-pathway: phosphatidylglycerol from CDP-diacylglycerol
Step 2 of 2: phosphatidylglycerophosphatase (EC 3.1.3.27). Genes: DWB85_08030 (A0A3L7DXD7)
  a 1,2-diacyl-sn-glycero-3-phospho-(1'-sn-glycero-3'-phosphate) + H2O = a 1,2-diacyl-sn-glycero-3-phospho-(1'-sn-glycerol) + phosphate [RHEA:33751]
